A KEGG organism pathway
Organism: Marivirga arenosa (Prokaryotes > Bacteria > Bacteroidota > Marivirga)
Derived from the reference map by orthology, which does not show that the pathway is active here.
Only part of this genome's gene assignments is listed here.

[Genes]
cydB (QYS47_30905): cytochrome bd ubiquinol oxidase subunit II [K00426; EC 7.1.1.7]
QYS47_03770: TIGR00366 family protein [K02106]
dnaA (QYS47_21625): chromosomal replication initiator protein [K02313]
rpoN (QYS47_31130): RNA polymerase sigma-54 factor [K03092]
QYS47_30455: lantibiotic dehydratase [K20483; EC 3.13.2.4]

This pathway is Two-component system - Marivirga arenosa.
KEGG pathway marp02020
Class: Environmental Information Processing > Signal transduction
